MapMan bin: Amino acid metabolism > degradation > branched-chain amino acid > branched-chain alpha-keto acid dehydrogenase complex
Species: Daucus carota
Database: MapMan bin assignment (PLAZA 5.0)
Identifier: 4.2.7.2
Parent bin: Amino acid metabolism > degradation > branched-chain amino acid
Child terms with annotated genes: Amino acid metabolism > degradation > branched-chain amino acid > branched-chain alpha-keto acid dehydrogenase complex > E1 2-oxoisovalerate dehydrogenase subcomplex (4); Amino acid metabolism > degradation > branched-chain amino acid > branched-chain alpha-keto acid dehydrogenase complex > lipoamide acyltransferase component E2 (1); Amino acid metabolism > degradation > branched-chain amino acid > branched-chain alpha-keto acid dehydrogenase complex > dihydrolipoamide dehydrogenase component E3 (3)

Amino acid metabolism > degradation > branched-chain amino acid > branched-chain alpha-keto acid dehydrogenase complex > E1 2-oxoisovalerate dehydrogenase subcomplex (4):
DCAR_014112, DCAR_014113, DCAR_001966, DCAR_001207

Amino acid metabolism > degradation > branched-chain amino acid > branched-chain alpha-keto acid dehydrogenase complex > lipoamide acyltransferase component E2 (1):
- DCAR_027056

Amino acid metabolism > degradation > branched-chain amino acid > branched-chain alpha-keto acid dehydrogenase complex > dihydrolipoamide dehydrogenase component E3 (3):
DCAR_002529, DCAR_026965, DCAR_026968
